Oxidoreductases: acting on a heme group of donors (EC 1.9) in the metabolic network rhea_SALTY of Salmonella typhimurium (strain LT2 / SGSC1412 / ATCC 700720)

- nitrate reductase (cytochrome): nitrite + 2 Fe(III)-[cytochrome] + H2O <=> 2 Fe(II)-[cytochrome] + nitrate [generic compartment 1]. Genes: napA. EC 1.9.6.1
